NPBWR1
Organism: Canis lupus familiaris

Ligands in cell-cell communication lists:
1. NPB: listed by ConnectomeDB2025; inferred from the human pair; PMID 12118011, 12401809
2. NPW: listed by ConnectomeDB2025; inferred from the human pair; PMID 12130646, 12401809, 12719537